Pathway: Oxytocin signaling pathway - Myotis davidii (David's myotis)
KEGG pathway myd04921
Organism: Myotis davidii (David's myotis) (Eukaryotes > Animals > Mammals > Chiroptera)
Projected from a reference pathway through KEGG orthologs, so not all of it need apply to this organism.
Class: Organismal Systems > Endocrine system

Oxytocin (OT) is a nonapeptide synthesized by the magno-cellular neurons located in the supraoptic (SON) and paraventricular (PVN) nuclei of the hypothalamus. It exerts a wide variety of central and peripheral effects. However, its best-known and most well-established roles are stimulation of uterine contractions during parturition and milk release during lactation. Oxytocin also influences cardiovascular regulation and various social behaviors. The actions of OT are all mediated by one type of OT receptor (OTR). This is a transmembrane receptor belonging to the G-protein-coupled receptor superfamily. The main signaling pathway is the Gq/PLC/Ins3 pathway, but the MAPK and the RhoA/Rho kinase pathways are also activated, contributing to increased prostaglandin production and direct contractile effect on myometrial cells. In the cardiovascular system, OTR is associated with the ANP-cGMP and NO-cGMP pathways, which reduce the force and rate of contraction and increase vasodilatation.

[Interactions and regulation (reference wiring, genes placed by orthology)]
- MAP2K5 activates MAPK7 by phosphorylation.
- MAPK7 induces expression of PTGS2, MEF2C, JUN/JUNB, CCND1, FOS and ELK1.
- OXTR activates GNAQ, 102774843 [GNAS]/102775507 [GNAS], GNAI2 group (GNAI2, GNAI3, GNAI1, GNAO1) and CACNA1C group (CACNA1C, CACNA1D, CACNA1F, CACNA1S, CACNB1, CACNB2, CACNB3, CACNB4, CACNA2D1, CACNA2D3, CACNA2D4, CACNG1, CACNG2, CACNG3, CACNG4, CACNG5, CACNG6, CACNG7).
- OXTR indirectly activates RHOA.
- GNAQ activates HRAS/KRAS/NRAS and PLCB1 group (PLCB1, PLCB4, PLCB3, PLCB2).
- GNAQ inhibits KCNJ2/102765065 [KCNJ12_18].
- HRAS/KRAS/NRAS activates RAF1.
- RAF1 activates MAP2K1/MAP2K2 by phosphorylation.
- MAP2K1/MAP2K2 activates MAPK1/MAPK3 by phosphorylation.
- MAPK1/MAPK3 activates PLA2G4D group (PLA2G4D, PLA2G4E, PLA2G4F, JMJD7, PLA2G4A) by phosphorylation.
- MAPK1/MAPK3 induces expression of PTGS2, MEF2C, JUN/JUNB, CCND1, FOS and ELK1.
- PLA2G4D group activates Arachidonate.
- PLCB1 group activates Diacylglycerol and D-myo-Inositol 1,4,5-trisphosphate.
- D-myo-Inositol 1,4,5-trisphosphate activates ITPR1/ITPR3.
- Diacylglycerol activates PRKCA/PRKCB/PRKCG.
- PRKCA/PRKCB/PRKCG activates CD38 and EEF2K.
- PRKCA/PRKCB/PRKCG activates RAF1 by phosphorylation.
- CD38 activates Cyclic ADP-ribose.
- Cyclic ADP-ribose activates TRPM2 and RYR1/RYR2/RYR3.
- EEF2K inhibits EEF2 by phosphorylation.
- RHOA activates ROCK1/ROCK2.
- ROCK1/ROCK2 inhibits PPP1CB group (PPP1CB, PPP1CA, PPP1R12A, PPP1R12B, PPP1R12C, 102775047 [PPP1C], 102760558 [PPP1R12C]) by phosphorylation.
- PPP1CB group activates MYL6B group (MYL6B, MYL6, MYL9, 102769087 [MYL9]) by dephosphorylation.
- GNAI2 group activates KCNJ3 group (KCNJ3, KCNJ6, KCNJ9, KCNJ5).
- GNAI2 group inhibits ADCY1 group (ADCY1, ADCY2, ADCY3, ADCY4, ADCY5, ADCY6, ADCY7, ADCY8, ADCY9).
- GNAI2 group indirectly activates PLCB1 group, PIK3CG/PIK3R6/PIK3R5 and SRC.
- ADCY1 group activates 3',5'-Cyclic AMP.
- 3',5'-Cyclic AMP activates PRKACA/PRKACB/102759840 [PKA].
- PIK3CG/PIK3R6/PIK3R5 indirectly activates EGFR.
- EGFR indirectly activates MAPK1/MAPK3.
- MAPK1/MAPK3 induces expression of CDKN1A.
- PLCB1 group indirectly activates EGFR.
- SRC indirectly activates EGFR.
- 102774843 [GNAS]/102775507 [GNAS] activates ADCY1 group.
- Calcium cation activates PRKCA/PRKCB/PRKCG and CALM1 group (CALM1, CALML4, CALM2, CALM3, CALML6, CALML3, CALML5, 102764405 [CALM]).
- CALM1 group activates PPP3CC group (PPP3CC, PPP3CB, PPP3CA, PPP3R2, PPP3R1), CAMKK2, CAMK1D group (CAMK1D, CAMK1, CAMK1G, CAMK2A, CAMK2D, CAMK2G, CAMK4) and MYLK2/MYLK/MYLK4.
- PPP3CC group activates NFATC1 group (NFATC1, NFATC2, NFATC3, NFATC4) by dephosphorylation.
- NFATC1 group induces expression of PTGS2, RGS2 and RCAN1.
- CAMK1D group activates NOS3.
- NOS3 activates Nitric oxide.
- Nitric oxide activates GUCY1A1 group (GUCY1A1, GUCY1A2, GUCY1B1, 102758657 [GUCY1B]).
- GUCY1A1 group activates 3',5'-Cyclic GMP.
- CAMKK2 activates PRKAA1 group (PRKAA1, PRKAA2, PRKAB2, PRKAB1, PRKAG2, PRKAG3, PRKAG1).
- MYLK2/MYLK/MYLK4 activates MYL6B group by phosphorylation.
- NPPA activates NPR2.
- NPR2 activates 3',5'-Cyclic GMP.
- ACTG1/ACTB binds MYL6B group.

[Genes]
- MYLK2 (102755283): myosin light chain kinase 2 [K00907; EC 2.7.11.18]
- MYLK (102759237): myosin light chain kinase [K00907; EC 2.7.11.18]
- MYLK4 (102765242): myosin light chain kinase family member 4 [K00907; EC 2.7.11.18]
- CD38 (102759158): CD38 molecule [K01242; EC 3.2.2.6, 2.4.99.20]
- CALM1 (102754756): calmodulin 1 [K02183]
- CALML4 (102755062): calmodulin like 4 [K02183]
- CALM2 (102756281): calmodulin 2 [K02183]
- 102764405: calmodulin-like [K02183]
- CALM3 (102772033): calmodulin 3 [K02183]
- CALML6 (102772521): calmodulin like 6 [K02183]
- CALML3 (102772812): calmodulin like 3 [K02183]
- CALML5 (102773102): calmodulin like 5 [K02183]
- PRKCA (102765661): protein kinase C alpha [K02677; EC 2.7.11.13]
- HRAS (102762537): HRas proto-oncogene, GTPase [K02833]
- EEF2 (102765734): eukaryotic translation elongation factor 2 [K03234]
- OXTR (102754403): oxytocin receptor [K04229]
- 102759840: cGMP-dependent protein kinase 1 [K04345; EC 2.7.11.11]
- PRKACA (102772218): protein kinase cAMP-activated catalytic subunit alpha [K04345; EC 2.7.11.11]
- PRKACB (102773780): protein kinase cAMP-activated catalytic subunit beta [K04345; EC 2.7.11.11]
- PPP3CC (102753757): protein phosphatase 3 catalytic subunit gamma [K04348; EC 3.1.3.16]
- PPP3CB (102754623): protein phosphatase 3 catalytic subunit beta [K04348; EC 3.1.3.16]
- PPP3CA (102755500): protein phosphatase 3 catalytic subunit alpha [K04348; EC 3.1.3.16]
- EGFR (102775204): epidermal growth factor receptor [K04361; EC 2.7.10.1]
- RAF1 (102772748): Raf-1 proto-oncogene, serine/threonine kinase [K04366; EC 2.7.11.1]
- MAP2K1 (102763997): mitogen-activated protein kinase kinase 1 [K04368; EC 2.7.12.2]
- MAP2K2 (102757282): mitogen-activated protein kinase kinase 2 [K04369; EC 2.7.12.2]
- MAPK1 (102769037): mitogen-activated protein kinase 1 [K04371; EC 2.7.11.24]
- MAPK3 (102775211): mitogen-activated protein kinase 3 [K04371; EC 2.7.11.24]
- ELK1 (102755127): ELK1, ETS transcription factor [K04375]
- FOS (102764239): Fos proto-oncogene, AP-1 transcription factor subunit [K04379]
- NFATC1 (102763205): nuclear factor of activated T-cells 1 [K04446]
- JUN (102752693): Jun proto-oncogene, AP-1 transcription factor subunit [K04448]
- JUNB (107183844): JunB proto-oncogene, AP-1 transcription factor subunit [K04448]
- MEF2C (102763270): myocyte enhancer factor 2C [K04454]
- MAP2K5 (102756005): mitogen-activated protein kinase kinase 5 [K04463; EC 2.7.12.2]
- MAPK7 (102769984): mitogen-activated protein kinase 7 [K04464; EC 2.7.11.24]
- CCND1 (102759793): cyclin D1 [K04503]
- RHOA (102751353): ras homolog family member A [K04513]
- ROCK1 (102757900): Rho associated coiled-coil containing protein kinase 1 [K04514; EC 2.7.11.39]
- CAMK2A (102764742): calcium/calmodulin dependent protein kinase II alpha [K04515; EC 2.7.11.17]
- CAMK2D (102765684): calcium/calmodulin dependent protein kinase II delta [K04515; EC 2.7.11.17]
- CAMK2G (102773049): calcium/calmodulin dependent protein kinase II gamma [K04515; EC 2.7.11.17]
- GNAO1 (102765603): G protein subunit alpha o1 [K04534]
- GNAI2 (102754275): G protein subunit alpha i2 [K04630]
- GNAI3 (102765504): G protein subunit alpha i3 [K04630]
- GNAI1 (102766400): G protein subunit alpha i1 [K04630]
- 102774843: guanine nucleotide-binding protein G(s) subunit alpha [K04632]
- 102775507: guanine nucleotide-binding protein G(s) subunit alpha [K04632]
- GNAQ (102760847): G protein subunit alpha q [K04634]
- CACNA1C (102753812): calcium voltage-gated channel subunit alpha1 C [K04850]
- CACNA1D (102761441): calcium voltage-gated channel subunit alpha1 D [K04851]
- CACNA1F (102771414): calcium voltage-gated channel subunit alpha1 F [K04853]
- CACNA1S (102760374): calcium voltage-gated channel subunit alpha1 S [K04857]
- CACNA2D1 (102774068): calcium voltage-gated channel auxiliary subunit alpha2delta 1 [K04858]
- CACNA2D3 (102763556): calcium voltage-gated channel auxiliary subunit alpha2delta 3 [K04860]
- CACNA2D4 (102752991): calcium voltage-gated channel auxiliary subunit alpha2delta 4 [K04861]
- CACNB1 (102757287): calcium voltage-gated channel auxiliary subunit beta 1 [K04862]
- CACNB2 (102767759): calcium voltage-gated channel auxiliary subunit beta 2 [K04863]
- CACNB3 (102765261): calcium voltage-gated channel auxiliary subunit beta 3 [K04864]
- CACNB4 (102752339): calcium voltage-gated channel auxiliary subunit beta 4 [K04865]
- CACNG1 (102761083): calcium voltage-gated channel auxiliary subunit gamma 1 [K04866]
- CACNG2 (102769959): calcium voltage-gated channel auxiliary subunit gamma 2 [K04867]
- CACNG3 (102775081): calcium voltage-gated channel auxiliary subunit gamma 3 [K04868]
- CACNG4 (102760798): calcium voltage-gated channel auxiliary subunit gamma 4 [K04869]
- CACNG5 (102765943): calcium voltage-gated channel auxiliary subunit gamma 5 [K04870]
- CACNG6 (102755466): calcium voltage-gated channel auxiliary subunit gamma 6 [K04871]
- CACNG7 (102755749): voltage-dependent calcium channel gamma-7 subunit [K04872]
- ITPR1 (102755292): inositol 1,4,5-trisphosphate receptor type 1 [K04958]
- ITPR3 (102764661): inositol 1,4,5-trisphosphate receptor type 3 [K04960]
- RYR1 (102763591): ryanodine receptor 1 [K04961]
- RYR2 (102765493): ryanodine receptor 2 [K04962]
- RYR3 (102764809): ryanodine receptor 3 [K04963]
- TRPM2 (102758903): transient receptor potential cation channel subfamily M member 2 [K04977; EC 3.6.1.13]
- KCNJ2 (102760781): potassium inwardly-rectifying channel subfamily J member 2 [K04996]
- KCNJ3 (102764090): potassium voltage-gated channel subfamily J member 3 [K04997]
- KCNJ5 (102758324): potassium voltage-gated channel subfamily J member 5 [K04999]
- KCNJ6 (102767915): potassium voltage-gated channel subfamily J member 6 [K05000]
- KCNJ9 (102760671): potassium voltage-gated channel subfamily J member 9 [K05002]
- 102765065: potassium inwardly-rectifying channel subfamily J member 12/18 [K05005]
- ACTG1 (102766109): actin gamma 1 [K05692]
- ACTB (102772396): actin beta [K05692]
- SRC (102769511): SRC proto-oncogene, non-receptor tyrosine kinase [K05704; EC 2.7.10.2]
- PLCB1 (102751685): phospholipase C beta 1 [K05858; EC 3.1.4.11]
- PLCB4 (102751959): phospholipase C beta 4 [K05858; EC 3.1.4.11]
- PLCB3 (102755123): phospholipase C beta 3 [K05858; EC 3.1.4.11]
- PLCB2 (102760520): phospholipase C beta 2 [K05858; EC 3.1.4.11]
- CAMK4 (102761359): calcium/calmodulin dependent protein kinase IV [K05869; EC 2.7.11.17]
- PPP3R2 (102760712): protein phosphatase 3 regulatory subunit B, beta [K06268]
- PPP3R1 (102774846): protein phosphatase 3 regulatory subunit B, alpha [K06268]
- PPP1CB (102760260): protein phosphatase 1 catalytic subunit beta [K06269; EC 3.1.3.16]
- PPP1CA (102764391): protein phosphatase 1 catalytic subunit alpha [K06269; EC 3.1.3.16]
- 102775047: serine/threonine-protein phosphatase PP1-gamma catalytic subunit-like [K06269; EC 3.1.3.16]
- PPP1R12A (102765262): protein phosphatase 1 regulatory subunit 12A [K06270]
- CDKN1A (102773038): cyclin dependent kinase inhibitor 1A [K06625]
- PRKAA1 (102759339): protein kinase AMP-activated catalytic subunit alpha 1 [K07198; EC 2.7.11.31]
- PRKAA2 (102774877): protein kinase AMP-activated catalytic subunit alpha 2 [K07198; EC 2.7.11.31]
- PRKAB2 (102766305): protein kinase AMP-activated non-catalytic subunit beta 2 [K07199]
- PRKAB1 (102768765): protein kinase AMP-activated non-catalytic subunit beta 1 [K07199]
- PRKAG2 (102759388): protein kinase AMP-activated non-catalytic subunit gamma 2 [K07200]
- PRKAG3 (102761682): protein kinase AMP-activated non-catalytic subunit gamma 3 [K07200]
- PRKAG1 (102762694): protein kinase AMP-activated non-catalytic subunit gamma 1 [K07200]
- CAMKK2 (102752773): calcium/calmodulin dependent protein kinase kinase 2 [K07359; EC 2.7.11.17]
- KRAS (102762284): KRAS proto-oncogene, GTPase [K07827]
- NRAS (102761492): neuroblastoma RAS viral oncogene homolog [K07828]
- ADCY1 (102759978): adenylate cyclase 1 [K08041; EC 4.6.1.1]
- ADCY2 (102774384): adenylate cyclase 2 [K08042; EC 4.6.1.1]
- ADCY3 (102757252): adenylate cyclase 3 [K08043; EC 4.6.1.1]
- ADCY4 (102762536): adenylate cyclase 4 [K08044; EC 4.6.1.1]
- ADCY5 (102760678): adenylate cyclase 5 [K08045; EC 4.6.1.1]
- ADCY6 (102766123): adenylate cyclase 6 [K08046; EC 4.6.1.1]
- ADCY7 (102764043): adenylate cyclase 7 [K08047; EC 4.6.1.1]
- ADCY8 (102765722): adenylate cyclase 8 [K08048; EC 4.6.1.1]
- ADCY9 (102760324): adenylate cyclase 9 [K08049; EC 4.6.1.1]
- EEF2K (102761531): eukaryotic elongation factor 2 kinase [K08292; EC 2.7.11.20]
- CAMK1D (102756176): calcium/calmodulin dependent protein kinase ID [K08794; EC 2.7.11.17]
- CAMK1 (102760326): calcium/calmodulin dependent protein kinase I [K08794; EC 2.7.11.17]
- CAMK1G (102773078): calcium/calmodulin dependent protein kinase IG [K08794; EC 2.7.11.17]
- PTGS2 (102774808): prostaglandin-endoperoxide synthase 2 [K11987; EC 1.14.99.1]
- GUCY1A1 (102764771): guanylate cyclase 1 soluble subunit alpha [K12318; EC 4.6.1.2]
- GUCY1A2 (102767033): guanylate cyclase 1 soluble subunit alpha 2 [K12318; EC 4.6.1.2]
- 102758657: guanylate cyclase soluble subunit beta [K12319; EC 4.6.1.2]
- GUCY1B1 (102769452): guanylate cyclase 1 soluble subunit beta [K12319; EC 4.6.1.2]
- NPR2 (102771508): natriuretic peptide receptor 2 [K12324; EC 4.6.1.2]
- PPP1R12B (102762227): protein phosphatase 1 regulatory subunit 12B [K12329]
- NPPA (102763515): natriuretic peptide A [K12334]
- MYL6B (102760625): myosin light chain 6 [K12751]
- MYL6 (102760902): myosin light chain 6 [K12751]
- MYL9 (102752273): myosin light chain 9 [K12755]
- 102769087: myosin regulatory light polypeptide 9 [K12755]
- NOS3 (102764374): nitric oxide synthase 3 [K13242; EC 1.14.13.39]
- PLA2G4D (102754320): phospholipase A2 group IVD [K16342; EC 3.1.1.4]
- PLA2G4E (102754611): phospholipase A2 group IVE [K16342; EC 3.1.1.4]
- PLA2G4F (102771796): phospholipase A2 group IVF [K16342; EC 3.1.1.4]
- JMJD7 (102772466): jumonji domain containing 7 [K16342; EC 3.1.1.4]
- PLA2G4A (102774327): phospholipase A2 group IVA [K16342; EC 3.1.1.4]
- NFATC2 (102762996): nuclear factor of activated T-cells 2 [K17332]
- NFATC3 (102765232): nuclear factor of activated T-cells 3 [K17333]
- NFATC4 (102774663): nuclear factor of activated T-cells 4 [K17334]
- ROCK2 (102763604): Rho associated coiled-coil containing protein kinase 2 [K17388; EC 2.7.11.39]
- PPP1R12C (102759047): protein phosphatase 1 regulatory subunit 12C [K17457]
- 102760558: protein phosphatase 1 regulatory subunit 12C-like [K17457]
- RCAN1 (102768773): regulator of calcineurin 1 [K17901]
- RGS2 (102760916): regulator of G-protein signaling 2 [K18154]
- PRKCB (102757004): protein kinase C beta [K19662; EC 2.7.11.13]
- PRKCG (102756030): protein kinase C gamma [K19663; EC 2.7.11.13]
- PIK3CG (102773870): phosphatidylinositol-4,5-bisphosphate 3-kinase catalytic subunit gamma [K21289; EC 2.7.1.153]
- PIK3R6 (102755643): phosphoinositide-3-kinase regulatory subunit 6 [K21290]
- PIK3R5 (102755921): phosphoinositide-3-kinase regulatory subunit 5 [K21290]
